# Phytohormone action > abscisic acid > conjugation and degradation

Organism: Saccharum spontaneum
Source: MapMan bin assignment (PLAZA 5.0)

Phytohormone action > abscisic acid > conjugation and degradation > abscisic acid hydroxylase (9):
Sspon.04G0005430-2C, Sspon.02G0013240-1P, Sspon.02G0013240-2B, Sspon.04G0005430-1A, Sspon.02G0013240-4D, Sspon.02G0013240-1A, Sspon.04G0005430-3D, Sspon.04G0005430-1P, Sspon.02G0013240-3C

Identifier: 11.1.3
Parent bin: Phytohormone action > abscisic acid
Child terms with annotated genes: Phytohormone action > abscisic acid > conjugation and degradation > abscisic acid hydroxylase (9)
